Regulon: Vradi09g04070 targets
Species: Vigna radiata
Database: PlantRegMap
Method: promoter motif matches that lie in conserved elements or pass the FunTFBS conservation filter

Targets with a functional binding site (FunTFBS) (29):
Vradi0083s01090, Vradi0095s00020, Vradi01g00530, Vradi01g05310, Vradi01g12440, Vradi0215s00040, Vradi0263s00020, Vradi02g04910, Vradi02g06110, Vradi0332s00180, Vradi0365s00010, Vradi04g02440, Vradi04g02780, Vradi04g08590, Vradi05g02530, Vradi05g18590, Vradi06g01420, Vradi06g02720, Vradi06g06300, Vradi06g13110, Vradi06g15010, Vradi07g15660, Vradi07g27840, Vradi08g19420, Vradi09g03530,
Vradi09g03920, Vradi10g00750, Vradi11g05870, Vradi11g08990

Targets with a motif in a conserved element (48):
Vradi0043s00740, Vradi0086s00470, Vradi0111s00180, Vradi01g04950, Vradi01g06570, Vradi01g09580, Vradi0212s00060, Vradi02g04060, Vradi02g04070, Vradi02g05350, Vradi02g12220, Vradi02g13290, Vradi02g14330, Vradi0385s00110, Vradi03g00160, Vradi03g06700, Vradi04g03190, Vradi05g01260, Vradi05g01670, Vradi05g09080, Vradi05g16110, Vradi05g17920, Vradi06g02980, Vradi06g14060, Vradi06g14070,
Vradi07g06440, Vradi07g10010, Vradi07g18740, Vradi07g23100, Vradi07g27010, Vradi07g29690, Vradi08g01650, Vradi08g04730, Vradi08g07640, Vradi08g10970, Vradi08g18130, Vradi08g19890, Vradi09g00820, Vradi10g00960, Vradi10g07140, Vradi10g07350, Vradi10g10400, Vradi10g11820, Vradi11g01590, Vradi11g01710, Vradi11g01870, Vradi11g02510, Vradi11g10970
